Haecon_GEMv09 (haecon-GEM): Linoleate metabolism
Organism: Haemonchus contortus
33 reactions and 14 genes.

1. linoleate:oxygen 9-oxidoreductase
   linoleate + O2 => 9(S)-HPODE  (cytosol)

2. linoleate:oxygen 11S-oxidoreductase, EC 1.13.11.45
   linoleate + O2 => 11-HpODE  (cytosol)

3. MAR02441, EC 1.11.1.9
   13(S)-HPODE + H+ + NADPH => 13(S)-HODE + H2O + NADP+  (cytosol)
   Genes: V3C99_006421 or V3C99_007942 or V3C99_008760

4. MAR02442
   13(S)-HPODE + H2O <=> 4-hydroperoxy-2-nonenal + nonanoic acid  (cytosol)

5. MAR02453
   4-hydroperoxy-2-nonenal <=> 4-oxo-2-nonenal + H2O  (cytosol)

6. MAR02451
   1-hydroperoxy-8-carboxyoctyl-3,4-epoxynon-(2E)-enyl-ether <=> 4-oxo-2-nonenal + azelaic acid + 3 H+  (cytosol)

7. MAR02452
   1-hydroperoxy-8-carboxyoctyl-3,4-epoxynon-(2E)-enyl-ether <=> 3,4-epoxynonanal + azelaic acid + H+  (cytosol)

8. MAR02454
   3,4-epoxynonanal <=> 4-hydroxy-2-nonenal  (cytosol)

9. MAR02443
   13(S)-HPODE + ferricytochrome C + H+ <=> 13-oxy-radical-octadecadienoate + ferrocytochrome C + H2O  (cytosol)

10. MAR02444
   13-oxo-(9Z,11E)-tridecadienoate + pentyl radical <=> 13-oxy-radical-octadecadienoate  (cytosol)

11. MAR02445
   12,13-epoxylinoleic acid-radical <=> 13-oxy-radical-octadecadienoate  (cytosol)

12. MAR02447
   12,13-epoxy-9-alkoxy-(10E)-octadecenoate + ferricytochrome C + H2O <=> 12,13-epoxy-9-hydroperoxy-(10E)-octadecenoate + ferrocytochrome C + H+  (cytosol)

13. MAR02446
   12,13-epoxy-9-hydroperoxy-(10E)-octadecenoate + monodehydroascorbate <=> 12,13-epoxylinoleic acid-radical + ascorbate + O2  (cytosol)

14. MAR02455, EC 1.14.14.1
   H+ + linoleate + NADPH + O2 => 9(10)-EpOME + H2O + NADP+  (cytosol)
   Genes: V3C99_014759 or V3C99_014761 or V3C99_015041 or V3C99_015153

15. 9(10)-EpOME hydrolase, EC 3.3.2.9, 3.3.2.10
   9(10)-EpOME + H2O <=> 9,10-hydroxyoctadec-12(Z)-enoate  (cytosol)
   Genes: V3C99_016268

16. MAR02461, EC 2.4.1.17
   9,10-hydroxyoctadec-12(Z)-enoate + UDP-glucuronate <=> 9-hydroxy-10-O-D-glucuronoside-(12Z)-octadecenoate + H+ + UDP  (cytosol)
   Genes: V3C99_007209 or V3C99_007211 or V3C99_007213 or V3C99_007214 or V3C99_007216 or V3C99_007540

17. MAR02463, EC 2.4.1.17
   10-hydroxy-octadec-(12Z)-enoate-9-beta-D-glucuronide + H+ + UDP <=> 9,10-hydroxyoctadec-12(Z)-enoate + UDP-glucuronate  (cytosol)
   Genes: V3C99_007209 or V3C99_007211 or V3C99_007213 or V3C99_007214 or V3C99_007216 or V3C99_007540

18. MAR02467, EC 2.4.1.17
   12,13-hydroxyoctadec-9(z)-enoate + UDP-glucuronate <=> 12-hydroxy-13-O-D-glucuronoside-octadec-(9Z)-enoate + H+ + UDP  (cytosol)
   Genes: V3C99_007209 or V3C99_007211 or V3C99_007213 or V3C99_007214 or V3C99_007216 or V3C99_007540

19. MAR02469, EC 2.4.1.17
   12,13-hydroxyoctadec-9(z)-enoate + UDP-glucuronate <=> 12-O-D-glucuronoside-13-hydroxyoctadec-(9Z)-enoate + H+ + UDP  (cytosol)
   Genes: V3C99_007209 or V3C99_007211 or V3C99_007213 or V3C99_007214 or V3C99_007216 or V3C99_007540

20. MAR02456, EC 1.14.14.1
   H+ + linoleate + NADPH + O2 => 9(10)-EpOME + H2O + NADP+  (endoplasmic reticulum)
   Genes: V3C99_014759 or V3C99_014761 or V3C99_015041 or V3C99_015153

21. 9(10)-EpOME hydrolase, EC 3.3.2.9, 3.3.2.10
   9(10)-EpOME + H2O <=> 9,10-hydroxyoctadec-12(Z)-enoate  (endoplasmic reticulum)
   Genes: V3C99_016268

22. MAR02462, EC 2.4.1.17
   9,10-hydroxyoctadec-12(Z)-enoate + UDP-glucuronate => 9-hydroxy-10-O-D-glucuronoside-(12Z)-octadecenoate + H+ + UDP  (endoplasmic reticulum)
   Genes: V3C99_007209 or V3C99_007211 or V3C99_007213 or V3C99_007214 or V3C99_007216 or V3C99_007540

23. MAR02464, EC 2.4.1.17
   9,10-hydroxyoctadec-12(Z)-enoate + UDP-glucuronate => 10-hydroxy-octadec-(12Z)-enoate-9-beta-D-glucuronide + H+ + UDP  (endoplasmic reticulum)
   Genes: V3C99_007209 or V3C99_007211 or V3C99_007213 or V3C99_007214 or V3C99_007216 or V3C99_007540

24. MAR02457, EC 1.14.14.1
   H+ + linoleate + NADPH + O2 => 12(13)-EpOME + H2O + NADP+  (cytosol)
   Genes: V3C99_014759 or V3C99_014761 or V3C99_015041 or V3C99_015153

25. MAR02465, EC 3.3.2.9, 3.3.2.10
   12(13)-EpOME + H2O <=> 12,13-hydroxyoctadec-9(z)-enoate  (cytosol)
   Genes: V3C99_016268

26. MAR02458, EC 1.14.14.1
   H+ + linoleate + NADPH + O2 => 12(13)-EpOME + H2O + NADP+  (endoplasmic reticulum)
   Genes: V3C99_014759 or V3C99_014761 or V3C99_015041 or V3C99_015153

27. MAR02466, EC 3.3.2.9, 3.3.2.10
   12(13)-EpOME + H2O <=> 12,13-hydroxyoctadec-9(z)-enoate  (endoplasmic reticulum)
   Genes: V3C99_016268

28. MAR02468, EC 2.4.1.17
   12,13-hydroxyoctadec-9(z)-enoate + UDP-glucuronate => 12-hydroxy-13-O-D-glucuronoside-octadec-(9Z)-enoate + H+ + UDP  (endoplasmic reticulum)
   Genes: V3C99_007209 or V3C99_007211 or V3C99_007213 or V3C99_007214 or V3C99_007216 or V3C99_007540

29. MAR02470, EC 2.4.1.17
   12,13-hydroxyoctadec-9(z)-enoate + UDP-glucuronate => 12-O-D-glucuronoside-13-hydroxyoctadec-(9Z)-enoate + H+ + UDP  (endoplasmic reticulum)
   Genes: V3C99_007209 or V3C99_007211 or V3C99_007213 or V3C99_007214 or V3C99_007216 or V3C99_007540

30. MAR02448
   12,13-epoxy-9-alkoxy-(10E)-octadecenoate + H+ <=> octanoate radical + trans-4,5-epoxy-(2E)-decenal  (cytosol)

31. MAR02449
   12,13-epoxy-9-alkoxy-(10E)-octadecenoate + H2O => 9,10-12,13-diepoxy-octadecanoate + hydroxide  (cytosol)

32. MAR02450
   9,10-12,13-diepoxy-octadecanoate + O2 => 1-hydroperoxy-8-carboxyoctyl-3,4-epoxynon-(2E)-enyl-ether  (cytosol)

33. MAR03830, EC 4.2.1.17
   9,10-12,13-diepoxy-octadecanoate => 12,13-epoxy-9-alkoxy-(10E)-octadecenoate + H+  (cytosol)

Genes: V3C99_006421, V3C99_007942, V3C99_008760, V3C99_014759, V3C99_014761, V3C99_015041, V3C99_015153, V3C99_016268, V3C99_007209, V3C99_007211, V3C99_007213, V3C99_007214, V3C99_007216, V3C99_007540